Organism: Lujinxingia vulgaris. Proteins placed by automatic annotation (unreviewed entries).

Sub-pathway: (S)-malate from fumarate
Step 1 of 1: fumarate hydratase (EC 4.2.1.2). Genes: fumC (FRC98_19870, A0A5C6WX23)
  (S)-malate = fumarate + H2O [RHEA:12460]

Sub-pathway: isocitrate from oxaloacetate
Step 1 of 2: citrate synthase (unknown stereospecificity) (EC 2.3.3.16); citrate (Si)-synthase (EC 2.3.3.1). Genes: FRC98_09010 (A0A5C6XBK6)
  oxaloacetate + acetyl-CoA + H2O = citrate + CoA + H(+) [RHEA:16845]
Step 2 of 2: aconitate hydratase (EC 4.2.1.3); 2-methylisocitrate dehydratase (EC 4.2.1.99). Genes: acnA (FRC98_14955, A0A5C6X4C7)
  citrate = D-threo-isocitrate [RHEA:10336]
  (2S,3R)-3-hydroxybutane-1,2,3-tricarboxylate = 2-methyl-cis-aconitate + H2O [RHEA:17941]

Sub-pathway: succinate from succinyl-CoA (ligase route)
Step 1 of 1: succinate--CoA ligase (ADP-forming) (EC 6.2.1.5); succinate--CoA ligase (GDP-forming) (EC 6.2.1.4). Genes: sucC (FRC98_03050, A0A5C6XIP7), sucD (FRC98_03055, A0A5C6XPS8)
  succinate + ATP + CoA = succinyl-CoA + ADP + phosphate [RHEA:17661]
  GTP + succinate + CoA = succinyl-CoA + GDP + phosphate [RHEA:22120]

Pathway: tricarboxylic acid cycle (carbohydrate metabolism) in Lujinxingia vulgaris.
